Path2Models BMID000000141332: Fructose and mannose metabolism
Organism: Sulfurihydrogenibium sp. (strain YO3AOP1)
13 reactions and 15 genes.
The model assigns no subsystems; reactions are grouped by the KEGG pathway of their KEGG reaction, so a group may be only a fragment of its pathway. Arrows are two-way because the pipeline did not curate directions.

1. D-fructose-1,6-bisphosphate D-glyceraldehyde-3-phosphate-lyase (glycerone-phosphate-forming) (MNXR2184_i), EC 4.1.2.13
   D-fructofuranose 1,6-bisphosphate(4-) <-> D-glyceraldehyde 3-phosphate + glycerone phosphate  (intracellular)
   Genes: SYO3AOP1_0914 or MetaCyc_GI6I_25_MONOMER or MetaCyc_GI6I_952_MONOMER
   KEGG R01068, R01070

2. D-glyceraldehyde-3-phosphate aldose-ketose-isomerase (MNXR5115_i), EC 5.3.1.1
   glycerone phosphate <-> D-glyceraldehyde 3-phosphate  (intracellular)
   Genes: SYO3AOP1_1153 or MetaCyc_GI6I_1197_MONOMER
   KEGG R01015

3. D-Fructose 1-phosphate D-glyceraldehyde-3-phosphate-lyase (MNXR2185_i), EC 4.1.2.13
   D-glyceraldehyde + glycerone phosphate <-> D-fructofuranose 1-phosphate(2-)  (intracellular)
   Genes: SYO3AOP1_0914 or MetaCyc_GI6I_25_MONOMER or MetaCyc_GI6I_952_MONOMER
   KEGG R02568

4. L-Fuculose-1-phosphate lactaldehyde-lyase (MNXR2194_i), EC 4.1.2.17
   (S)-lactaldehyde + glycerone phosphate <-> L-fuculose 1-phosphate(2-)  (intracellular)
   Genes: SYO3AOP1_0426
   KEGG R02262

5. ATP:D-fructose-6-phosphate 1-phosphotransferase (MNXR39694_i), EC 2.7.1.11
   H(+) + D-fructofuranose 1,6-bisphosphate(4-) + ADP <-> ATP + beta-D-fructofuranose 6-phosphate(2-)  (intracellular)
   Genes: SYO3AOP1_0397 or SYO3AOP1_0023 or MetaCyc_GI6I_420_MONOMER
   KEGG R00756, R04779

6. D-Fructose-1,6-bisphosphate 1-phosphohydrolase (MNXR39683_i), EC 3.1.3.11
   H2O + D-fructofuranose 1,6-bisphosphate(4-) <-> beta-D-fructofuranose 6-phosphate(2-) + phosphate  (intracellular)
   Genes: SYO3AOP1_0023 or SYO3AOP1_0397 or MetaCyc_GI6I_23_MONOMER
   KEGG R00762, R04780

7. diphosphate:D-fructose-6-phosphate 1-phosphotransferase (MNXR39690_i), EC 2.7.1.90
   H(+) + D-fructofuranose 1,6-bisphosphate(4-) + phosphate <-> diphosphate(3-) + beta-D-fructofuranose 6-phosphate(2-)  (intracellular)
   Genes: SYO3AOP1_0023 or SYO3AOP1_0397
   KEGG R00764, R02073

8. GTP:alpha-D-mannose-1-phosphate guanylyltransferase (MNXR3412_i), EC 2.7.7.13
   H(+) + GTP + alpha-D-mannose 1-phosphate(2-) <-> diphosphate(3-) + GDP-alpha-D-mannose  (intracellular)
   Genes: SYO3AOP1_1001
   KEGG R00885

9. GDP-mannose 4,6-hydro-lyase (GDP-4-dehydro-6-deoxy-D-mannose-forming) (MNXR2783_i), EC 4.2.1.47
   H2O + GDP-4-dehydro-6-deoxy-alpha-D-mannose(2-) <-> GDP-alpha-D-mannose  (intracellular)
   Genes: SYO3AOP1_1407 or MetaCyc_GI6I_1456_MONOMER
   KEGG R00888

10. GDP:D-mannose-1-phosphate guanylyltransferase (MNXR55693_i), EC 2.7.7.22
   H(+) + GDP-alpha-D-mannose + phosphate <-> H(+) + GDP(2-) + alpha-D-mannose 1-phosphate(2-)  (intracellular)
   Genes: SYO3AOP1_1001
   KEGG R00883

11. D-mannose 6-phosphate 1,6-phosphomutase (MNXR4351_i), EC 5.4.2.8
   alpha-D-mannose 1-phosphate(2-) <-> D-mannopyranose 6-phosphate(2-)  (intracellular)
   Genes: SYO3AOP1_1001
   KEGG R01818

12. GDP-L-fucose:NADP+ 4-oxidoreductase (3,5-epimerizing) (MNXR2597_i), EC 1.1.1.271
   H(+) + GDP-4-dehydro-6-deoxy-alpha-D-mannose(2-) + NADPH <-> GDP-beta-L-fucose(2-) + NADP(+)  (intracellular)
   Genes: SYO3AOP1_1406
   KEGG R05692

13. R03234 (MNXR59462_i), EC 1.1.1.-
   H(+) + NADPH + L-sorbose 1-phosphate <-> D-glucitol 6-phosphate + NADP(+)  (intracellular)
   Genes: SYO3AOP1_1382
   KEGG R03234